phytate degradation I

Organism: Physcomitrella patens
Source: MossCyc enzyme list, placed on PMN pathways by enzyme name (computationally predicted pathway/genome database)

Identifier: PWY-4702
Pathway class: Phytate Degradation
Evidence in the reference record: experimental
References: PMID 10879469, 12405789

Summary (from the reference record of this pathway):
General Information: Phytate (phytic acid) is the most abundant myo-inositol phosphate (hexakisphosphate) in plant cells. Phytate serves as a storage form of myo-inositol, phosphate and mineral nutrients for utilization during seed germination and seedling growth. It is deposited within single-membrane storage organelles referred to as protein bodies and is usually present as mixed complexes with minerals (K+, Mg2+, Ca2+, Fe2+, Zn2+) known as phytin [PMID 11590064, 8744268]. Up to 80% of the total seed phosphorus is stored in phytin [PMID 15700415]. Although phytate is found in large quantities in seeds, it is also present in other plant tissues and organs such as pollen, roots, tuber and turions (for review see [PMID 14568069]). The potential of phytate to form very stable complexes with mineral and proteins confers upon this molecule its notorious antinutritional properties. Humans and monogastric animals lack the hydrolytic phytases in their digestive tract. Therefore, the high concentrations of phytate in food grains and its ability to chelate mineral cations compromise mineral absorption. Undigested phytate in animal waste also contributes to eutrophication and environmental phosphorus pollution [PMID 11590064, 11906835]. The degradation of phytate is achieved by a group of enzymes called phytases which have been mostly studied in microorganisms and plants. Phytases belong to a special class of phosphomonoesterases and are capable of initiating the stepwise release of phosphate from phytate. Phytases are used to reduce the level of phosphate pollution in areas of intensive animal production. Addition of adequate amounts of microbial phytases in animal feed improves the utilization of phosphate from phytate, allowing for a reduction in inorganic phosphate supplementation in the diets for simple-stomached animals. As a result, the fecal phosphate excretion of these animals may be reduced by up to 50%. Finally, phytases can improve the nutritional value of plant-based foods (especially grains) by increasing the availability of the minerals chelated in phytin. This Pathway in Plants: The degradation of phytate into myo-inositol phosphate intermediates and, finally, myo-inositol, is performed by phytases which catalyze the removal of all the phosphate residues of the phytate molecule in a sequential order. Each myo-inositol intermediate is released from the enzyme and may become a substrate for further hydrolysis [PMID 12405789]. To date two main types of phytases have been described: 3-phytases (myo-inositol hexakisphosphate 3-phosphorylase, EC 3.1.3.8) and 4-phytases (myo-inositol hexakisphosphate 6-phosphorylase, EC 3.1.3.26), which lead to the production of Ins(1,2,4,5,6)P5 and Ins(1,2,3,5,6)P5, respectively, from phytate. The main phytate degradation route elucidated in legumes, cereals, Saccharomyces cerevisiae and Pseudomonas, then, goes from the conversion of either of these two compounds to Ins(1,2,5,6)P4, Ins(1,2,6)P3 and Ins(1,2)P2 [PMID 12405789]. A minor route proceeds through the dephosphorylation of Ins(1,2,3,5,6)P5 to Ins(1,2,3,6)P4. This minor branch results from lesser activities from the same enzymes involved in the catalysis of the reaction of the main branch, rather than that of the activity of a different set of enzymes [PMID 12405789, 10879469]. Note on Inositol Phosphates: Inositol phosphates containing the (1,2,3)-trisphosphate cluster are iron-binding antioxidants [PMID 9034232], and Ins(1,2,3,6)P4 has a structure that is moderately effective in opening calcium channels [PMID 9160166, 8141257]. In addition, Ins(1,2,6)P3 has anti-inflammatory and antisecretory properties.

Steps:
1. phytate + H2O => D-myo-inositol (1,2,3,5,6) pentakisphosphate + phosphate (EC 3.1.3.26; RXN-7241)
   enzyme: myo-inositol-hexakisphosphate 4-phosphohydrolase, encoded by Pp3c24_19930
2. D-myo-inositol (1,2,3,5,6) pentakisphosphate + H2O => D-myo-inositol (1,2,3,6) tetrakisphosphate + phosphate (RXN-7247)
   no enzyme is linked to this step in the database
3. D-myo-inositol (1,2,3,6) tetrakisphosphate + H2O => D-myo-inositol (1,2,3) trisphosphate + phosphate (RXN-7248)
   no enzyme is linked to this step in the database
4. D-myo-inositol (1,2,3) trisphosphate + H2O => D-myo-inositol (1,2) bisphosphate + phosphate (EC 3.1.3.62; RXN-7250)
   no enzyme is linked to this step in the database
5. D-myo-inositol (1,2,3,6) tetrakisphosphate + H2O => D-myo-inositol (1,2,6) trisphosphate + phosphate (RXN-7249)
   no enzyme is linked to this step in the database
   follows step 2
6. phytate + H2O => D-myo-inositol (1,2,4,5,6)-pentakisphosphate + phosphate (EC 3.1.3.8; RXN0-1001)
   enzyme: 3-phytase, encoded by Pp3c20_11960, Pp3c20_7250, Pp3c23_10920, Pp3c8_15050, Pp3c24_6790
7. D-myo-inositol (1,2,4,5,6)-pentakisphosphate + H2O => D-myo-inositol (1,2,5,6) tetrakisphosphate + phosphate (RXN-7243)
   no enzyme is linked to this step in the database
8. D-myo-inositol (1,2,3,5,6) pentakisphosphate + H2O => D-myo-inositol (1,2,5,6) tetrakisphosphate + phosphate (RXN-7242)
   no enzyme is linked to this step in the database
   follows step 1
9. D-myo-inositol (1,2,5,6) tetrakisphosphate + H2O => D-myo-inositol (1,2,6) trisphosphate + phosphate (RXN-7244)
   no enzyme is linked to this step in the database
   follows step 7
10. D-myo-inositol (1,2,6) trisphosphate + H2O => D-myo-inositol (1,2) bisphosphate + phosphate (RXN-7245)
   no enzyme is linked to this step in the database
   follows step 5
11. D-myo-inositol (1,2) bisphosphate + H2O => 1D-myo-inositol 1-monophosphate + phosphate (EC 3.1.3; RXN-7251)
   no enzyme is linked to this step in the database
   follows step 4
12. H2O + 1D-myo-inositol 1-monophosphate => myo-inositol + phosphate (EC 3.1.3.25; RXN0-5408)
   no enzyme is linked to this step in the database
13. D-myo-inositol (1,2) bisphosphate + H2O => 1D-myo-inositol 2-monophosphate + phosphate (EC 3.1.3.62; RXN-7246)
   no enzyme is linked to this step in the database
   follows step 4, 10
14. 1D-myo-inositol 2-monophosphate + H2O => myo-inositol + phosphate (EC 3.1.3.25; RXN-7253)
   no enzyme is linked to this step in the database

Genes (6): Pp3c24_19930, Pp3c20_11960, Pp3c20_7250, Pp3c23_10920, Pp3c8_15050, Pp3c24_6790
